Phosphatidylethanolamine biosynthesis in Paenibacillus glacialis

Class: Phospholipid metabolism. Proteins placed by automatic annotation (unreviewed entries).

Other members. Genes: PGLA_00415 (A0A168NL13)
